Pathway: Glycine, serine and threonine metabolism - Humulus lupulus (common hop)
KEGG pathway hlp00260
Organism: Humulus lupulus (common hop) (Eukaryotes > Plants > Eudicots > Hemp family)
Projected from a reference pathway through KEGG orthologs, so not all of it need apply to this organism.
Only part of this genome's gene assignments is listed here.
Class: Metabolism > Amino acid metabolism

Serine is derived from 3-phospho-D-glycerate, an intermediate of glycolysis, and glycine is derived from serine. Threonine is an essential amino acid, which animals cannot synthesize. In bacteria and plants, threonine is derived from aspartate.

## Betaine biosynthesis, choline => betaine (module M00555, complete in this genome)
1. Choline => Betaine aldehyde. Choline + Oxygen + 2 Reduced ferredoxin + 2 H+ <=> Betaine aldehyde + 2 H2O + 2 Oxidized ferredoxin (R07409, EC 1.14.15.7). Catalysed by choline monooxygenase: 133830902.
2. Betaine aldehyde => Betaine. Betaine aldehyde + NAD+ + H2O <=> Betaine + NADH + 2 H+ (R02565, EC 1.2.1.8). Catalysed by betaine-aldehyde dehydrogenase: 133830439; aldehyde dehydrogenase family 7 member A1: 133797293. Alternatively: Betaine aldehyde + NADP+ + H2O <=> Betaine + NADPH + 2 H+ (R02566, EC 1.2.1.8). Catalysed by betaine-aldehyde dehydrogenase: 133830439; aldehyde dehydrogenase family 7 member A1: 133797293.

## Threonine biosynthesis, aspartate => homoserine => threonine (module M00018, partly present)
1. L-Aspartate => 4-Phospho-L-aspartate. ATP + L-Aspartate <=> ADP + 4-Phospho-L-aspartate (R00480, EC 2.7.2.4). Catalysed by bifunctional aspartokinase / homoserine dehydrogenase 1: 133777513.
2. 4-Phospho-L-aspartate => L-Aspartate 4-semialdehyde. Reaction R02291.
3. L-Aspartate 4-semialdehyde <=> L-Homoserine. L-Homoserine + NAD+ <=> L-Aspartate 4-semialdehyde + NADH + H+ (R01773, EC 1.1.1.3). Catalysed by bifunctional aspartokinase / homoserine dehydrogenase 1: 133777513. Alternatively: L-Homoserine + NADP+ <=> L-Aspartate 4-semialdehyde + NADPH + H+ (R01775, EC 1.1.1.3). Catalysed by bifunctional aspartokinase / homoserine dehydrogenase 1: 133777513.
4. L-Homoserine => O-Phospho-L-homoserine. ATP + L-Homoserine <=> ADP + O-Phospho-L-homoserine (R01771, EC 2.7.1.39). Catalysed by homoserine kinase: 133787295.
5. O-Phospho-L-homoserine => L-Threonine. O-Phospho-L-homoserine + H2O <=> L-Threonine + Orthophosphate (R01466, EC 4.2.3.1). Catalysed by threonine synthase: 133797261.

## Serine biosynthesis, glycerate-3P => serine (module M00020, partly present)
1. 3-Phospho-D-glycerate <=> 3-Phosphonooxypyruvate. Reaction R01513.
2. 3-Phosphonooxypyruvate <=> O-Phospho-L-serine. O-Phospho-L-serine + 2-Oxoglutarate <=> 3-Phosphonooxypyruvate + L-Glutamate (R04173, EC 2.6.1.52). Catalysed by phosphoserine aminotransferase: 133812928.
3. O-Phospho-L-serine => L-Serine. O-Phospho-L-serine + H2O <=> L-Serine + Orthophosphate (R00582, EC 3.1.3.3). Catalysed by phosphoserine phosphatase: 133830690.

## Further reactions
- Sarcosine => Glycine. Sarcosine + H2O + Oxygen <=> Glycine + Formaldehyde + Hydrogen peroxide (R00610, EC 1.5.3.1). Catalysed by sarcosine oxidase / L-pipecolate oxidase: 133804116.
- L-Serine => Pyruvate. L-Serine <=> Pyruvate + Ammonia (R00220, EC 4.3.1.19). Catalysed by threonine dehydratase: 133831235.
- [Protein]-S8-aminomethyldihydrolipoyllysine + Tetrahydrofolate <=> Dihydrolipoylprotein + 5,10-Methylenetetrahydrofolate + Ammonia (R04125, EC 2.1.2.10). Catalysed by glycine cleavage system T protein (aminomethyltransferase): 133794895.
- L-Threonine <=> Glycine. L-Threonine <=> Glycine + Acetaldehyde (R00751, EC 4.1.2.48). Catalysed by threonine aldolase: 133790682.
- Aminoacetone => Methylglyoxal. Aminoacetone + H2O + Oxygen <=> Methylglyoxal + Ammonia + Hydrogen peroxide (R02529, EC 1.4.3.21). Catalysed by primary-amine oxidase: 133830248.
- Glycine <=> Glyoxylate. Glycine + 2-Oxoglutarate <=> Glyoxylate + L-Glutamate (R00372, EC 2.6.1.44). Catalysed by alanine-glyoxylate transaminase / serine-glyoxylate transaminase / serine-pyruvate transaminase: 133788703.
- Glycine <=> L-Allothreonine. L-Allothreonine <=> Glycine + Acetaldehyde (R06171, EC 4.1.2.48). Catalysed by threonine aldolase: 133790682.
- L-Threonine => 2-Oxobutanoate. L-Threonine <=> 2-Oxobutanoate + Ammonia (R00996, EC 4.3.1.19). Catalysed by threonine dehydratase: 133831235.
- L-Serine <=> Hydroxypyruvate. L-Serine + Pyruvate <=> Hydroxypyruvate + L-Alanine (R00585, EC 2.6.1.51). Catalysed by alanine-glyoxylate transaminase / serine-glyoxylate transaminase / serine-pyruvate transaminase: 133788703.
- L-Serine <=> Glycine. L-Serine + Glyoxylate <=> Hydroxypyruvate + Glycine (R00588, EC 2.6.1.45). Catalysed by alanine-glyoxylate transaminase / serine-glyoxylate transaminase / serine-pyruvate transaminase: 133788703.
- L-Serine <=> D-Serine (R00589, EC 5.1.1.18). Catalysed by serine racemase: 133778386.
- L-Serine => L-Tryptophan. L-Serine + Indoleglycerol phosphate <=> L-Tryptophan + D-Glyceraldehyde 3-phosphate + H2O (R02722, EC 4.2.1.20). Catalysed by tryptophan synthase alpha chain: 133785706; tryptophan synthase beta chain: 133817798.
- D-Glycerate <=> Hydroxypyruvate. D-Glycerate + NAD+ <=> Hydroxypyruvate + NADH + H+ (R01388, EC 1.1.1.29). Catalysed by glycerate dehydrogenase: 133788274.
- D-Glycerate => 3-Phospho-D-glycerate. ATP + D-Glycerate <=> ADP + 3-Phospho-D-glycerate (R01514, EC 2.7.1.31). Catalysed by D-glycerate 3-kinase: 133796160.
- 2-Phospho-D-glycerate <=> 3-Phospho-D-glycerate (R01518, EC 5.4.2.11, 5.4.2.12). Catalysed by 2,3-bisphosphoglycerate-independent phosphoglycerate mutase: 133834850; 2,3-bisphosphoglycerate-dependent phosphoglycerate mutase: 133810923.

## Modules complete in this genome
- Betaine biosynthesis, choline => betaine (M00555)
